Organism: Dermatophilus congolensis. Proteins placed by automatic annotation (unreviewed entries).

Sub-pathway: XMP from IMP
Step 1 of 1: IMP dehydrogenase (EC 1.1.1.205). Genes: guaB_1 (SAMEA4475696_00710, A0A239VDF5)
  IMP + NAD(+) + H2O = XMP + NADH + H(+) [RHEA:11708]

Pathway: XMP biosynthesis via de novo pathway (purine metabolism) in Dermatophilus congolensis.
